Biotin Metabolism (SMP0643975)

Organism: Citrobacter amalonaticus Y19
Category: Metabolite Pathway / Metabolic
Propagated by homology from SMP0000785

Description
Biotin (vitamin H or vitamin B7) is the essential cofactor of biotin-dependent carboxylases, such as pyruvate carboxylase and acetyl-CoA carboxylase. In E. coli and many organisms, pimelate thioester is derived from malonyl-ACP. The pathway starts with a malonyl-[acp] interacting with S-adenosylmethionine through a biotin synthesis protein BioC resulting in an S-adenosylhomocysteine and a malonyl-[acp] methyl ester. The latter compound is then involved in the synthesis of a 3-ketoglutaryl-[acp] methyl ester through a 3-oxoacyl-[acyl-carrier-protein] synthase. The compound 3-ketoglutaryl-[acp] methyl ester is reduced by a NADPH-mediated 3-oxoacyl-[acyl-carrier-protein] reductase resulting in a 3R-hydroxyglutaryl-[acp] methyl ester. It is then dehydrated through a (3R)-hydroxymyristoyl-[acp] dehydratase producing an enoylglutaryl-[acp] methyl ester. enoylglutaryl-[acp] methyl ester is then reduced through an NADPH mediated enoyl-acp-reductase [NADH] resulting in a glutaryl-[acp] methyl ester. Continuing, glutaryl-[acp] methyl ester interacts with a malonyl-[acp] through a 3-oxoacyl-[acp] synthase 2 resulting in a 3-ketopimeloyl [acp] methyl ester then is further reduced through an NADPH 3-oxoacyl [acp] reductase producing a 3-hydroxypimeloyl-[acp] methyl ester and then dehydrated by (3R)-hydroxymyristoyl-[acp] dehydratase to produce an enoylpimeloyl-[acp] methyl ester. The product is then reduced by an NADPH-dependent enoyl-[acp]reductase resulting in a pimeloyl-[acp] methyl ester. Reacting with water through a carboxylesterase, pimeloyl-[acp] methyl ester is converted into a pimeloyl-[acp] and a methanol. The pimeloyl-acp reacts with L-alanine through an 8-amino-7-oxononanoate synthase resulting in 8-amino-7-oxononanoate which in turn reacts with S-adenosylmethionine through a 7,8-diaminonanoate transaminase resulting in an S-adenosyl-4-methylthio-2-oxobutanoate and 7,8-diaminononanoate. The latter compound is then dephosphorylated through a dethiobiotin synthetase resulting in a dethiobiotin. This compound interacts with a sulfurated[sulfur carrier), a hydrogen ion, and an S-adenosylmethionine through a biotin synthase to produce biotin and releasing L-methionine and a 5-deoxyadenosine. Finally, biotin is then metabolized by a bifunctional protein resulting in pyrophosphate and biotinyl-5-AMP which in turn reacts with the same protein (bifunctional protein birA resulting in a biotin carboxyl carrying protein. This product then enters fatty acid biosynthesis.

Reactions among these elements
1. 3-Ketopimeloyl-[acp] methyl ester + NADPH + Hydrogen Ion => NADP + 3-Hydroxypimeloyl-[acp] methyl ester ; enzyme: 3-oxoacyl-[acyl-carrier-protein] reductase
2. 3-Ketoglutaryl-[acp] methyl ester  + NADPH + Hydrogen Ion => NADP + a 3R-hydroxyglutaryl-[acp] methyl ester; enzyme: 3-oxoacyl-[acyl-carrier-protein] reductase

Proteins
Transcriptional regulator; Malonyl-[acyl-carrier protein] O-methyltransferase; 3-oxoacyl-[acyl-carrier-protein] synthase 2; 3-oxoacyl-[acyl-carrier-protein] reductase; 3-hydroxyacyl-[acyl-carrier-protein] dehydratase FabZ; 3-oxoacyl-[acyl-carrier-protein] synthase 1; Pimeloyl-[acyl-carrier protein] methyl ester esterase; 2-amino-3-ketobutyrate coenzyme A ligase; 4-aminobutyrate aminotransferase; ATP-dependent dethiobiotin synthetase BioD; Lipoyl synthase

Genes in the diagram
F384_24295, bioC, F384_05430, fabG, fabZ, F384_04695, F384_12435, bioH, kbl, F384_14500, bioD, lipA

Compounds and other labels in the diagram
3-Hydroxypimeloyl-[acp] methyl ester ; 3-Ketoglutaryl-[acp] methyl ester ; 3-Ketopimeloyl-[acp] methyl ester; 5'-Deoxyadenosine; 7,8-Diaminononanoate; 8-amino-7-oxononanoic acid; a 3R-hydroxyglutaryl-[acp] methyl ester; Adenosine diphosphate; Adenosine monophosphate; Adenosine triphosphate; a holo-[acyl-carrier protein]; a malonyl-[acp]; a malonyl-[acp] methyl ester; an enoylpimeloyl-[acp] methyl ester; a pimeloyl-[acp]; a pimeloyl-[acp] methyl ester; Apo-[carboxylase]; a sulfurated [sulfur carrier]; Biotin; Biotin-Carboxyl Carrying Protein; Biotinyl-5'-AMP; Carbon dioxide; Dethiobiotin; diphosphate; Enoylglutaryl-[acp] methyl ester ; Fatty acid; Glutaryl-[acp] methyl ester ; Hydrogen Ion; L-Alanine; L-Methionine; Methanol; NADP; NADPH; Phosphate; S-Adenosyl-4-methylthio-2-oxobutanoate; S-Adenosylhomocysteine; S-Adenosylmethionine; transcriptional regulator; Water